MapMan bin: Coenzyme metabolism > tetrapyrrol biosynthesis > uroporphyrinogen III formation > porphobilinogen deaminase
Species: Quercus lobata
Database: MapMan bin assignment (PLAZA 5.0)
Identifier: 7.12.2.2
Parent bin: Coenzyme metabolism > tetrapyrrol biosynthesis > uroporphyrinogen III formation

Genes assigned to this bin (1):
- HEMC (hydroxymethylbilane synthase)
